Organism: Saccharothrix espanaensis DSM 44229. Proteins placed by automatic annotation (unreviewed entries).

Sub-pathway: L-seryl-tRNA(Sec) from L-serine and tRNA(Sec)
Step 1 of 1: serine--tRNA ligase (EC 6.1.1.11). Genes: serS (BN6_01430, K0JPU4)
  tRNA(Sec) + L-serine + ATP = L-seryl-tRNA(Sec) + AMP + diphosphate + H(+) [RHEA:42580]
  tRNA(Ser) + L-serine + ATP = L-seryl-tRNA(Ser) + AMP + diphosphate + H(+) [RHEA:12292]

Pathway: selenocysteinyl-tRNA(Sec) biosynthesis (aminoacyl-trna biosynthesis) in Saccharothrix espanaensis DSM 44229.
